Pathway: D-Amino acid metabolism - Pseudarthrobacter quantipunctorum
KEGG pathway pqa00470
Organism: Pseudarthrobacter quantipunctorum (Prokaryotes > Bacteria > Actinomycetota > Pseudarthrobacter)
Genes are placed on KEGG's reference pathway by orthology. The organism may not use every step.
Only part of this genome's gene assignments is listed here.
Class: Metabolism > Metabolism of other amino acids

Reactions
* D-Arginine => D-Ornithine. D-Arginine + H2O <=> D-Ornithine + Urea (R02458, EC 3.5.3.10). Catalysed by guanidinobutyrase / D-arginase: speB (WHH00_14515).
* L-Alanine <=> D-Alanine (R00401, EC 5.1.1.1). Catalysed by alanine racemase: alr (WHH00_05385).
* D-Alanine => D-Alanyl-D-alanine. ATP + 2 D-Alanine <=> ADP + Orthophosphate + D-Alanyl-D-alanine (R01150, EC 6.3.2.4). Catalysed by D-alanine-D-alanine ligase: WHH00_07205.
* D-Glutamine => D-Glutamate. D-Glutamine + H2O <=> D-Glutamate + Ammonia (R01579, EC 3.5.1.2). Catalysed by glutaminase: WHH00_15390; phosphoribosylformylglycinamidine synthase subunit PurQ / glutaminase: purQ (WHH00_15845).
* D-Glutamate => UDP-N-acetylmuramoyl-L-alanyl-D-glutamate. ATP + UDP-N-acetylmuramoyl-L-alanine + D-Glutamate <=> ADP + Orthophosphate + UDP-N-acetylmuramoyl-L-alanyl-D-glutamate (R02783, EC 6.3.2.9). Catalysed by UDP-N-acetylmuramoylalanine--D-glutamate ligase: murD (WHH00_11100).
* L-Glutamate <=> D-Glutamate (R00260, EC 5.1.1.3). Catalysed by glutamate racemase: murI (WHH00_06880).
* LL-2,6-Diaminoheptanedioate <=> meso-2,6-Diaminoheptanedioate (R02735, EC 5.1.1.7). Catalysed by diaminopimelate epimerase: dapF (WHH00_11620).
* meso-2,6-Diaminoheptanedioate => L-Lysine. meso-2,6-Diaminoheptanedioate <=> L-Lysine + CO2 (R00451, EC 4.1.1.20). Catalysed by diaminopimelate decarboxylase: lysA (WHH00_06665).
